Organism: Brachybacterium aquaticum. Proteins placed by automatic annotation (unreviewed entries).

Member: UDP-N-acetylglucosamine diphosphorylase (EC 2.7.7.23); glucosamine-1-phosphate N-acetyltransferase (EC 2.3.1.157). Genes: glmU (HNR70_001517, A0A841AEZ6)
  N-acetyl-alpha-D-glucosamine 1-phosphate + UTP + H(+) = UDP-N-acetyl-alpha-D-glucosamine + diphosphate [RHEA:13509]
  alpha-D-glucosamine 1-phosphate + acetyl-CoA = N-acetyl-alpha-D-glucosamine 1-phosphate + CoA + H(+) [RHEA:13725]

Pathway: LPS lipid A biosynthesis (bacterial outer membrane biogenesis) in Brachybacterium aquaticum.
